Organism: Solanum lycopersicum

Receptors in cell-cell communication lists:
1. K4ASR1: listed by PlantPhoneDB; from orthologs
2. K4CAE7: listed by PlantPhoneDB; from orthologs
3. K4D371: listed by PlantPhoneDB; from orthologs
4. LOC101264237: listed by PlantPhoneDB; from orthologs

Ligand: K4B533